DUMP biosynthesis in Nitrosomonas nitrosa

Class: Pyrimidine metabolism. Proteins placed by automatic annotation (unreviewed entries).

Sub-pathway: dUMP from dCTP (dUTP route)
Step 1 of 2: dCTP deaminase (EC 3.5.4.13). Genes: dcd (SAMN05421880_10493, A0A1I4MHS6)
  dCTP + H2O + H(+) = dUTP + NH4(+) [RHEA:22680]
Step 2 of 2: dUTP diphosphatase (EC 3.6.1.23). Genes: dut (SAMN05421880_12818, A0A1I4T1L4)
  dUTP + H2O = dUMP + diphosphate + H(+) [RHEA:10248]
